CMP-KDO biosynthesis II (from D-arabinose 5-phosphate)

Organism: Jatropha curcas
Source: Plant Reactome R-JCU-1119532; GO: purine deoxyribonucleotide biosynthetic process (GO:0009153)

Inferred computationally, by protein orthology, from the curated rice pathway; names of forms and residue numbers follow that pathway's proteins.

Part of: Carbohydrate metabolism

Steps (the source gives no order):

Reaction 1: 2-dehydro-3-deoxyphosphooctonate aldolase
Inputs: D-arabinose 5-phosphate + H2O + PEP
Outputs: 3-deoxy-D-manno-octulosonate 8-P + Pi
Location: cytosol
Enzyme or catalyst: JcCA0146871.10, 3-deoxy-8-phosphooctulonate synthase activity (EC 2.5.1.55)
Where:
  D-arabinose 5-phosphate = aldehydo-D-arabinose 5-phosphate
  PEP = phosphonatoenolpyruvate
  3-deoxy-D-manno-octulosonate 8-P = 8-phospho-3-deoxy-D-manno-oct-2-ulosonic acid

Reaction 2: 3-deoxy-manno-octulosonate cytidylyltransferase
Inputs: 3-deoxy-D-manno-octulosonate + CTP
Outputs: CMP-3-deoxy-D-manno-octulosonate + PPi
Location: cytosol
Enzyme or catalyst: JcCA0022221.30, 3-deoxy-manno-octulosonate cytidylyltransferase activity (EC 2.7.7.38)
Where:
  3-deoxy-D-manno-octulosonate = keto-3-deoxy-D-manno-octulosonic acid
  CMP-3-deoxy-D-manno-octulosonate = CMP-3-deoxy-alpha-D-manno-octulosonic acid

Participating genes (2): JcCA0022221.30, JcCA0146871.10